Lipopolysaccharide biosynthesis in Bacteroides cellulosilyticus ERR2221262
Subsystem of AGORA2 Bacteroides cellulosilyticus ERR2221262, a genome-scale metabolic model of Bacteroides cellulosilyticus ERR2221262, version 2.01. It holds 30 reactions and 12 genes.

reaction | equation | compartment | EC | gene rule | PMID
KDOPSr: 3-deoxy-D-manno-octulosonic-acid 8-phosphate synthease, reversible | D-Arabinose 5-phosphate + H2O + Phosphoenolpyruvate ⇌ 3-Deoxy-D-manno-octulosonate 8-phosphate + phosphate | cytosol | 2.5.1.55 | ERR2221262.contigs.RAST.CDS.1221 | -
KDOPP: 3-deoxy-manno-octulosonate-8-phosphatase | H2O + 3-Deoxy-D-manno-octulosonate 8-phosphate → 3-Deoxy-D-manno-2-octulosonate + phosphate | cytosol | 3.1.3.45 | ERR2221262.contigs.RAST.CDS.691 or ERR2221262.contigs.RAST.CDS.1879 | -
KDOCT2: 3-deoxy-manno-octulosonate cytidylyltransferase | CTP + 3-Deoxy-D-manno-2-octulosonate → CMP-3-deoxy-D-manno-octulosonate + Diphosphate | cytosol | 2.7.7.38 | ERR2221262.contigs.RAST.CDS.4575 | -
CDOSKT: 3-deoxy-D-manno-octulosonic acid transferase | CMP-3-deoxy-D-manno-octulosonate + KDO-lipid IV(A) ⇌ CMP + H+ + KDO(2)-lipid IV(A) | cytosol | 2.4.99.13 | ERR2221262.contigs.RAST.CDS.3633 | -
EDTXS1: Endotoxin Synthesis (lauroyl transferase) | Dodecanoyl-ACP (n-C12:0ACP) + KDO(2)-lipid IV(A) → acyl carrier protein + KDO(2)-lipid IV(A) with laurate | cytosol | 2.3.1.- | ERR2221262.contigs.RAST.CDS.2835 | -
EDTXS2: Endotoxin Synthesis (myristoyl transferase) | KDO(2)-lipid IV(A) with laurate + Myristoyl-ACP (n-C14:0ACP) → acyl carrier protein + KDO(2)-lipid (A) | cytosol | 2.3.1.- | - | -
HEPT1: heptosyltransferase I (LPS core synthesis) | ADP-L-glycero-D-manno-heptose + KDO(2)-lipid (A) → ADP + H+ + heptosyl-kdo2-lipidA | cytosol | 2.4.1.- | - | -
HEPT2: heptosyltransferase II (LPS core synthesis) | ADP-L-glycero-D-manno-heptose + heptosyl-kdo2-lipidA → ADP + H+ + heptosyl-heptosyl-kdo2-lipidA | cytosol | 2.4.1.- | - | -
HEPK1: LPS heptose kinase I (LPS core synthesis) | ATP + heptosyl-heptosyl-kdo2-lipidA → ADP + H+ + phospho-heptosyl-heptosyl-kdo2-lipidA | cytosol | 2.7.1.166 | - | -
HEPT3: heptosyltransferase III (LPS core synthesis) | ADP-L-glycero-D-manno-heptose + phospho-heptosyl-heptosyl-kdo2-lipidA → ADP + H+ + heptosyl-phospho-heptosyl-heptosyl-kdo2-lipidA | cytosol | 2.4.1.- | - | -
HEPK2: LPS heptose kinase II (LPS core synthesis) | ATP + heptosyl-phospho-heptosyl-heptosyl-kdo2-lipidA → ADP + H+ + phospho-heptosyl-phospho-heptosyl-heptosyl-kdo2-lipidA | cytosol | 2.7.1.167 | - | -
MOAT3C: 3-deoxy-D-manno-octulosonic acid transferase III (LPS core biosynthesis) | CMP-3-deoxy-D-manno-octulosonate + phospho-heptosyl-phospho-heptosyl-heptosyl-kdo2-lipidA → CMP + H+ + kdo-phospho-heptosyl-phospho-heptosyl-heptosyl-kdo2-lipidA | cytosol | 2.4.99.12 | - | -
RHAT1: rhamnosyltransferase I (LPS core biosynthesis) | dTDP-L-rhamnose + kdo-phospho-heptosyl-phospho-heptosyl-heptosyl-kdo2-lipidA → dTDP + H+ + inner core oligosaccharide lipid A (E coli) | cytosol | 2.4.1.- | - | -
GLCTR1: glucosyltransferase I (LPS core synthesis) | inner core oligosaccharide lipid A (E coli) + UDPglucose → glucosyl-inner core oligosaccharide lipid A + H+ + UDP | cytosol | 2.4.1.- | - | -
GALT1: galactosyltransferase I (LPS core synthesis) | glucosyl-inner core oligosaccharide lipid A + UDPglucose → galactosyl-glucosyl-inner core oligosaccharide lipid A + H+ + UDP | cytosol | 2.4.1.- | - | -
GLCTR2: glucosyltransferase II (LPS core synthesis) | galactosyl-glucosyl-inner core oligosaccharide lipid A + UDPglucose → glucosyl-galactosyl-glucosyl-inner core oligosaccharide lipid A + H+ + UDP | cytosol | 2.4.1.- | - | -
GLCTR3: glucosyltransferase III (LPS core synthesis) | glucosyl-galactosyl-glucosyl-inner core oligosaccharide lipid A + UDPglucose → glucosyl-glucosyl-galactosyl-glucosyl-inner core oligosaccharide lipid A + H+ + UDP | cytosol | 2.4.1.- | - | -
HEPT4: heptosyltransferase IV (LPS core synthesis) | ADP-L-glycero-D-manno-heptose + glucosyl-glucosyl-galactosyl-glucosyl-inner core oligosaccharide lipid A → ADP + core oligosaccharide lipid A + H+ | cytosol | 2.4.1.56 | - | -
MOAT: 3-deoxy-D-manno-octulosonic acid transferase | CMP-3-deoxy-D-manno-octulosonate + 2,3,23-Tetrakis(beta-hydroxymyristoyl)-D-glucosaminyl-1,6-beta-D-glucosamine 1,4-bisphosphate → CMP + H+ + KDO-lipid IV(A) | cytosol | 2.4.99.12 | ERR2221262.contigs.RAST.CDS.3633 | -
S7PIr: sedoheptulose 7-phosphate isomerase (reversible) | Sedoheptulose 7-phosphate ⇌ D-Glycero-D-manno-heptose 7-phosphate | cytosol | 5.3.1.- | - | -
GMHEPK: D-glycero-D-manno-heptose 7-phosphate kinase | ATP + D-Glycero-D-manno-heptose 7-phosphate → ADP + D-Glycero-D-manno-heptose 1,7-bisphosphate + H+ | cytosol | 2.7.1.167, 2.7.7.70 | - | -
GMHEPPA: D-glycero-D-manno-heptose 1,7-bisphosphate phosphatase | D-Glycero-D-manno-heptose 1,7-bisphosphate + H2O → D-Glycero-D-manno-heptose 1-phosphate + phosphate | cytosol | 3.1.3.82, 3.1.3.83 | - | -
GMHEPAT: D-glycero-D-manno-hepose 1-phosphate adenyltransferase | ATP + D-Glycero-D-manno-heptose 1-phosphate + H+ → ADP-D-glycero-D-manno-heptose + Diphosphate | cytosol | 2.7.1.167, 2.7.7.70 | - | -
AGMHE: ADP-D-glycero-D-manno-heptose epimerase | ADP-D-glycero-D-manno-heptose → ADP-L-glycero-D-manno-heptose | cytosol | 5.1.3.20 | - | -
TDPDRRr: dTDP-4-dehydrorhamnose reductase, reversible | dTDP-4-dehydro-6-deoxy-L-mannose(2-) + H+ + NADPH ⇌ dTDP-L-rhamnose + NADP+ | cytosol | 1.1.1.133 | ERR2221262.contigs.RAST.CDS.2479 or ERR2221262.contigs.RAST.CDS.4599 | -
UHGADA: UDP-3-O-acetylglucosamine deacetylase | H2O + UDP-3-O-(3-hydroxytetradecanoyl)-N-acetylglucosamine → Acetate + UDP-3-O-(3-hydroxytetradecanoyl)-D-glucosamine | cytosol | 3.5.1.108 | - | -
U23GAAT: UDP-3-O-(3-hydroxymyristoyl)glucosamine acyltransferase | (R)-3-Hydroxytetradecanoyl-[acyl-carrier protein] + UDP-3-O-(3-hydroxytetradecanoyl)-D-glucosamine → acyl carrier protein + H+ + UDP-2,3-bis(3-hydroxytetradecanoyl)glucosamine | cytosol | 2.3.1.191 | ERR2221262.contigs.RAST.CDS.2663 | -
LPADSS: Lipid A disaccaride synthase | 2,3-Bis(3-hydroxytetradecanoyl)-beta-D-glucosaminyl 1-phosphate + UDP-2,3-bis(3-hydroxytetradecanoyl)glucosamine → H+ + Lipid A Disaccharide + UDP | cytosol | 2.4.1.182 | ERR2221262.contigs.RAST.CDS.1011 | -
TDSK: Tetraacyldisaccharide 4kinase | ATP + Lipid A Disaccharide → ADP + H+ + 2,3,23-Tetrakis(beta-hydroxymyristoyl)-D-glucosaminyl-1,6-beta-D-glucosamine 1,4-bisphosphate | cytosol | 2.7.1.130 | ERR2221262.contigs.RAST.CDS.105 | -
USHD: UDP-sugar hydrolase | H2O + UDP-2,3-bis(3-hydroxytetradecanoyl)glucosamine → 2 H+ + 2,3-Bis(3-hydroxytetradecanoyl)-beta-D-glucosaminyl 1-phosphate + UMP | cytosol | 3.6.1.45 | ERR2221262.contigs.RAST.CDS.5045 | -